MapMan bin: Protein homeostasis > proteolysis > metallopeptidase activities > FtsH endopeptidase activities > FtsH mitochondrial protease complexes > FtsH3/10 matrix-AAA protease heterodimers > component Fts3/10
Species: Helianthus annuus
Database: MapMan bin assignment (PLAZA 5.0)
Identifier: 19.4.5.8.1.2.1
Parent bin: Protein homeostasis > proteolysis > metallopeptidase activities > FtsH endopeptidase activities > FtsH mitochondrial protease complexes > FtsH3/10 matrix-AAA protease heterodimers

Genes assigned to this bin (2):
- HanXRQChr01g0003301
- HanXRQChr12g0374231
